A KEGG organism pathway
Organism: Desulforamulus reducens (Prokaryotes > Bacteria > Clostridia > Desulforamulus)
Projected from a reference pathway through KEGG orthologs, so not all of it need apply to this organism.

Interactions and regulation (reference wiring, genes placed by orthology)
- Dred_0330 [ptsI] activates Dred_0331 [ptsH]/Dred_3055 [ptsH] by phosphorylation.
- Dred_0331 [ptsH]/Dred_3055 [ptsH] activates Dred_0332 [ptsG] by phosphorylation.
- Dred_0332 [ptsG] is linked to D-Glucose 6-phosphate (relation type not given).
- D-Glucose/D-Glucoside is linked to Dred_0332 [ptsG] (relation type not given).

Genes
- Dred_0330: phosphoenolpyruvate--protein phosphotransferase [K08483; EC 2.7.3.9]
- Dred_0331: Phosphotransferase system, phosphocarrier protein HPr [K02784]
- Dred_3055: Phosphotransferase system, phosphocarrier protein HPr [K02784]
- Dred_0332: PTS system D-glucosamine-specific IIB component, Glc family / PTS system D-glucosamine-specific IIC component, Glc family / PTS system D-glucosamine-specific IIA component, Glc family [K20118; EC 2.7.1.199]

Compounds on the reference map, across all species
Pyruvate; D-Glucose; Ascorbate; Phosphoenolpyruvate; Sucrose; D-Glucose 6-phosphate; D-Fructose; D-Galactose; N-Acetyl-D-glucosamine; D-Mannose; Cellobiose; Maltose; Lactose; D-Mannose 6-phosphate; D-Glucosamine; D-Glucosamine 6-phosphate; N-Acetyl-D-glucosamine 6-phosphate; Mannitol; D-Mannitol 1-phosphate; alpha,alpha'-Trehalose 6-phosphate; Nitrogen; D-Sorbitol; alpha,alpha-Trehalose; D-Fructose 1-phosphate; Sorbitol 6-phosphate; D-Galactose 6-phosphate; N-Acetyl-D-galactosamine; Salicin; Sorbose; Chitobiose; Galactitol; D-Glucoside; D-Galactosamine; N-Acetylmuramate; Sorbose 1-phosphate; Maltose 6'-phosphate; 2-Amino-2-deoxy-D-gluconate; 6-Phospho-beta-D-glucosyl-(1,4)-D-glucose; Lactose 6'-phosphate; Arbutin; Arbutin 6-phosphate; Salicin 6-phosphate; Galactitol 1-phosphate; N-Acetyl-D-galactosamine 6-phosphate; D-Galactosamine 6-phosphate; 2-O-(alpha-D-Mannosyl)-D-glycerate; L-Ascorbate 6-phosphate; Fructoselysine; Fructoselysine 6-phosphate; Sucrose 6-phosphate; N-Acetylmuramic acid 6-phosphate; 2-O-(6-Phospho-alpha-mannosyl)-D-glycerate; D-Glucosaminate-6-phosphate; Glucoselysine; Glucoselysine-6-phosphate; N,N'-Diacetylchitobiose 6'-phosphate

The pathway described above: Phosphotransferase system (PTS) - Desulforamulus reducens
KEGG pathway drm02060
Class: Environmental Information Processing > Membrane transport

The phosphoenolpyruvate (PEP)-dependent phosphotransferase system (PTS) is a major mechanism used by bacteria for uptake of carbohydrates, particularly hexoses, hexitols, and disaccharides, where the source of energy is from PEP. The PTS consists of two general components, enzyme I (EI) and histidine phosphocarrier protein (HPr), and of membrane-bound sugar specific permeases (enzymes II). Each enzyme II (EII) complex consists of one or two hydrophobic integral membrane domains (domains C and D) and two hydrophilic domains (domains A and B). EII complexes may exist as distinct proteins or as a single multidomain protein. The PTS catalyzes the uptake of carbohydrates and their conversion into their respective phosphoesters during transport. There are four successive phosphoryl transfers in the PTS. Initial autophosphorylation of EI, using PEP as a substrate, is followed by transfer of the phosphoryl group from EI to HPr. EIIA catalyzes the self-phosphoryl transfer from HPr after which the phosphoryl group is transferred to histidine or cysteine residues of EIIB. The sugar is transported through the membrane-bound EIIC and is phosphorylated by the appropriate sugar-specific EIIB.
